A KEGG organism pathway
Organism: Gordonia mangrovi (Prokaryotes > Bacteria > Actinomycetota > Gordonia)
The steps and any description are KEGG's general ones. This genome's genes are matched to them by orthology.

Reactions:
L-Glutamate => gamma-L-Glutamyl-L-cysteine. ATP + L-Glutamate + L-Cysteine <=> ADP + Orthophosphate + gamma-L-Glutamyl-L-cysteine (R00894, EC 6.3.2.2). Catalysed by glutamate---cysteine ligase / carboxylate-amine ligase: NWF22_13410, NWF22_23120.
5-Oxoproline => L-Glutamate. ATP + 5-Oxoproline + 2 H2O <=> ADP + Orthophosphate + L-Glutamate (R00251, EC 3.5.2.9). Catalysed by 5-oxoprolinase (ATP-hydrolysing) subunit A: NWF22_06100.
Glutathione => Glutathione disulfide. Hydrogen peroxide + 2 Glutathione <=> Glutathione disulfide + 2 H2O (R00274, EC 1.11.1.9). Catalysed by glutathione peroxidase: NWF22_11925, NWF22_14285.
Cys-Gly => Glycine + L-Cysteine. Cys-Gly + H2O <=> L-Cysteine + Glycine (R00899, EC 3.4.11.1, 3.4.11.2). Catalysed by leucyl aminopeptidase: NWF22_00405; aminopeptidase N: pepN (NWF22_20260).
R-S-Cysteinylglycine => S-Substituted L-cysteine + Glycine. R-S-Cysteinylglycine + H2O <=> S-Substituted L-cysteine + Glycine (R04951, EC 3.4.11.1, 3.4.11.2). Catalysed by leucyl aminopeptidase: NWF22_00405; aminopeptidase N: pepN.
NADP+ => NADPH. Isocitrate + NADP+ <=> 2-Oxoglutarate + CO2 + NADPH + H+ (R00267, EC 1.1.1.42). Catalysed by isocitrate dehydrogenase: NWF22_22710.
NADP+ => NADPH. 6-Phospho-D-gluconate + NADP+ <=> D-Ribulose 5-phosphate + CO2 + NADPH + H+ (R01528, EC 1.1.1.44). Catalysed by 6-phosphogluconate dehydrogenase: gnd (NWF22_10045), gndA (NWF22_23375).
NADP+ => NADPH. beta-D-Glucose 6-phosphate + NADP+ <=> D-Glucono-1,5-lactone 6-phosphate + NADPH + H+ (R02736, EC 1.1.1.363, 1.1.1.49). Catalysed by glucose-6-phosphate 1-dehydrogenase: zwf (NWF22_21975).
Putrescine => Spermidine. S-Adenosylmethioninamine + Putrescine <=> 5'-Methylthioadenosine + Spermidine (R01920, EC 2.5.1.16). Catalysed by spermidine synthase: NWF22_13780.
Cadaverine => Aminopropylcadaverine. S-Adenosylmethioninamine + Cadaverine <=> 5'-Methylthioadenosine + Aminopropylcadaverine (R08359, EC 2.5.1.16). Catalysed by spermidine synthase: NWF22_13780.

This pathway is Glutathione metabolism - Gordonia mangrovi.
KEGG pathway gmg00480
Class: Metabolism > Metabolism of other amino acids
